Pathway: Lysine biosynthesis - Mycolicibacterium aubagnense
KEGG pathway maub00300
Organism: Mycolicibacterium aubagnense (Prokaryotes > Bacteria > Actinomycetota > Mycolicibacterium)
Projected from a reference pathway through KEGG orthologs, so not all of it need apply to this organism.
Only part of this genome's gene assignments is listed here.
Class: Metabolism > Amino acid metabolism

## Lysine biosynthesis, succinyl-DAP pathway, aspartate => lysine (module M00016, complete in this genome)
1) L-Aspartate => 4-Phospho-L-aspartate. ATP + L-Aspartate <=> ADP + 4-Phospho-L-aspartate (R00480, EC 2.7.2.4). Catalysed by aspartate kinase: ask (MAUB_28690).
2) 4-Phospho-L-aspartate => L-Aspartate 4-semialdehyde. L-Aspartate 4-semialdehyde + Orthophosphate + NADP+ <=> 4-Phospho-L-aspartate + NADPH + H+ (R02291, EC 1.2.1.11). Catalysed by aspartate-semialdehyde dehydrogenase: asd (MAUB_28680).
3) L-Aspartate 4-semialdehyde => (2S,4S)-4-Hydroxy-2,3,4,5-tetrahydrodipicolinate. L-Aspartate 4-semialdehyde + Pyruvate <=> (2S,4S)-4-Hydroxy-2,3,4,5-tetrahydrodipicolinate + H2O (R10147, EC 4.3.3.7). Catalysed by 4-hydroxy-tetrahydrodipicolinate synthase: MAUB_44170, dapA (MAUB_56170).
4) (2S,4S)-4-Hydroxy-2,3,4,5-tetrahydrodipicolinate => 2,3,4,5-Tetrahydrodipicolinate. 2,3,4,5-Tetrahydrodipicolinate + NAD+ + H2O <=> (2S,4S)-4-Hydroxy-2,3,4,5-tetrahydrodipicolinate + NADH + H+ (R04198, EC 1.17.1.8). Catalysed by 4-hydroxy-tetrahydrodipicolinate reductase: dapB_2 (MAUB_38550), dapB_5 (MAUB_55930). Alternatively: 2,3,4,5-Tetrahydrodipicolinate + NADP+ + H2O <=> (2S,4S)-4-Hydroxy-2,3,4,5-tetrahydrodipicolinate + NADPH + H+ (R04199, EC 1.17.1.8). Catalysed by 4-hydroxy-tetrahydrodipicolinate reductase: dapB_2, dapB_5.
5) 2,3,4,5-Tetrahydrodipicolinate => N-Succinyl-2-L-amino-6-oxoheptanedioate. Succinyl-CoA + 2,3,4,5-Tetrahydrodipicolinate + H2O <=> CoA + N-Succinyl-2-L-amino-6-oxoheptanedioate (R04365, EC 2.3.1.117). Catalysed by 2,3,4,5-tetrahydropyridine-2,6-dicarboxylate N-succinyltransferase: dapD (MAUB_44560).
6) N-Succinyl-2-L-amino-6-oxoheptanedioate <=> N-Succinyl-LL-2,6-diaminoheptanedioate. N-Succinyl-LL-2,6-diaminoheptanedioate + 2-Oxoglutarate <=> N-Succinyl-2-L-amino-6-oxoheptanedioate + L-Glutamate (R04475, EC 2.6.1.17). Catalysed by acetylornithine/N-succinyldiaminopimelate aminotransferase: argD (MAUB_09510); N-succinyldiaminopimelate aminotransferase: MAUB_39710.
7) N-Succinyl-LL-2,6-diaminoheptanedioate => LL-2,6-Diaminoheptanedioate. N-Succinyl-LL-2,6-diaminoheptanedioate + H2O <=> Succinate + LL-2,6-Diaminoheptanedioate (R02734, EC 3.5.1.18). Catalysed by succinyl-diaminopimelate desuccinylase: dapE (MAUB_44640).
8) LL-2,6-Diaminoheptanedioate <=> meso-2,6-Diaminoheptanedioate (R02735, EC 5.1.1.7). Catalysed by diaminopimelate epimerase: dapF (MAUB_56530).
9) meso-2,6-Diaminoheptanedioate => L-Lysine. meso-2,6-Diaminoheptanedioate <=> L-Lysine + CO2 (R00451, EC 4.1.1.20). Catalysed by diaminopimelate decarboxylase: lysA_1 (MAUB_42270), lysA_2 (MAUB_46040).

## Further reactions
- meso-2,6-Diaminoheptanedioate => UDP-N-acetylmuramoyl-L-alanyl-gamma-D-glutamyl-meso-2,6-diaminopimelate. ATP + UDP-N-acetylmuramoyl-L-alanyl-D-glutamate + meso-2,6-Diaminoheptanedioate <=> ADP + Orthophosphate + UDP-N-acetylmuramoyl-L-alanyl-gamma-D-glutamyl-meso-2,6-diaminopimelate (R02788, EC 6.3.2.13). Catalysed by UDP-N-acetylmuramoyl-L-alanyl-D-glutamate--2,6-diaminopimelate ligase: murE (MAUB_52120).
- UDP-N-acetylmuramoyl-L-alanyl-gamma-D-glutamyl-meso-2,6-diaminopimelate => UDP-N-acetylmuramoyl-L-alanyl-D-glutamyl-6-carboxy-L-lysyl-D-alanyl-D-alanine. ATP + UDP-N-acetylmuramoyl-L-alanyl-gamma-D-glutamyl-meso-2,6-diaminopimelate + D-Alanyl-D-alanine <=> ADP + Orthophosphate + UDP-N-acetylmuramoyl-L-alanyl-D-glutamyl-6-carboxy-L-lysyl-D-alanyl-D-alanine (R04617, EC 6.3.2.10). Catalysed by UDP-N-acetylmuramoyl-tripeptide--D-alanyl-D-alanine ligase: murF (MAUB_52130).
- L-Homoserine <=> L-Aspartate 4-semialdehyde. L-Homoserine + NAD+ <=> L-Aspartate 4-semialdehyde + NADH + H+ (R01773, EC 1.1.1.3). Catalysed by homoserine dehydrogenase: MAUB_46050.
- L-Homoserine <=> L-Aspartate 4-semialdehyde. L-Homoserine + NADP+ <=> L-Aspartate 4-semialdehyde + NADPH + H+ (R01775, EC 1.1.1.3). Catalysed by homoserine dehydrogenase: MAUB_46050.

## Modules complete in this genome
- Lysine biosynthesis, succinyl-DAP pathway, aspartate => lysine (M00016)
